Pyruvate fermentation in Photobacterium lutimaris

Class: Fermentation. Proteins placed by automatic annotation (unreviewed entries).

Sub-pathway: formate from pyruvate
Step 1 of 1: formate C-acetyltransferase (EC 2.3.1.54). Genes: pflB (C9I99_19295, A0A2T3IV97), pflB (C9I99_12205, A0A2T3IY60)
  formate + acetyl-CoA = pyruvate + CoA [RHEA:11844]
